Carnitine biosynthesis in Anser brachyrhynchus

Class: Amine and polyamine biosynthesis. Proteins placed by automatic annotation (unreviewed entries).

Member: trimethyllysine dioxygenase (EC 1.14.11.8). Genes: TMLHE (A0A8B9CQU2)
  N(6),N(6),N(6)-trimethyl-L-lysine + 2-oxoglutarate + O2 = (3S)-3-hydroxy-N(6),N(6),N(6)-trimethyl-L-lysine + succinate + CO2 [RHEA:14181]
Member: gamma-butyrobetaine dioxygenase (EC 1.14.11.1). Genes: BBOX1 (A0A8B9CMH9)
  4-(trimethylamino)butanoate + 2-oxoglutarate + O2 = carnitine + succinate + CO2 [RHEA:24028]
